Protein lipoylation via endogenous pathway in Adonisia turfae CCMR0081

Class: Protein modification. Proteins placed by automatic annotation (unreviewed entries).

Sub-pathway: protein N(6)-(lipoyl)lysine from octanoyl-[acyl-carrier-protein]
Step 1 of 2: lipoyl(octanoyl) transferase (EC 2.3.1.181). Genes: lipB (DXZ20_31340, A0A6M0RWA8)
  octanoyl-[ACP] + L-lysyl-[protein] = N(6)-octanoyl-L-lysyl-[protein] + holo-[ACP] + H(+) [RHEA:17665]
Step 2 of 2: lipoyl synthase (EC 2.8.1.8). Genes: lipA (DXZ20_27430, A0A6M0RTT9), lipA (DXZ20_29060, A0A6M0RV31)
  [[Fe-S] cluster scaffold protein carrying a second [4Fe-4S](2+) cluster] + N(6)-octanoyl-L-lysyl-[protein] + 2 oxidized [2Fe-2S]-[ferredoxin] + 2 S-adenosyl-L-methionine + 4 H(+) = [[Fe-S] cluster scaffold protein] + N(6)-[(R)-dihydrolipoyl]-L-lysyl-[protein] + 4 Fe(3+) + 2 hydrogen sulfide + 2 5'-deoxyadenosine + 2 L-methionine + 2 reduced [2Fe-2S]-[ferredoxin] [RHEA:16585]
